Organism: Neolentinus lepideus HHB14362 ss-1. Proteins placed by automatic annotation (unreviewed entries).

Member: diacylglycerol O-acyltransferase (EC 2.3.1.20). Genes: NEOLEDRAFT_1139987 (A0A165PFB6)
  an acyl-CoA + a 1,2-diacyl-sn-glycerol = a triacyl-sn-glycerol + CoA [RHEA:10868]
Member: diacylglycerol O-acyltransferase (EC 2.3.1.20); long-chain-alcohol O-fatty-acyltransferase (EC 2.3.1.75). Genes: NEOLEDRAFT_1176169 (A0A165UDQ5)
  an acyl-CoA + a 1,2-diacyl-sn-glycerol = a triacyl-sn-glycerol + CoA [RHEA:10868]
  a long chain fatty alcohol + a fatty acyl-CoA = a long-chain alcohol wax ester + CoA [RHEA:38443]

Pathway: triacylglycerol biosynthesis (glycerolipid metabolism) in Neolentinus lepideus HHB14362 ss-1.
